L-leucine biosynthesis in Halorubrum cibi

Class: Amino-acid biosynthesis. Proteins placed by automatic annotation (unreviewed entries).

Sub-pathway: L-leucine from 3-methyl-2-oxobutanoate
Step 2 of 4: 3-isopropylmalate dehydratase (EC 4.2.1.33). Genes: leuC (SAMN06264867_103146, A0A521BXC0), SAMN06264867_103147 (A0A521BXD9)
  (2R,3S)-3-isopropylmalate = (2S)-2-isopropylmalate [RHEA:32287]
Step 4 of 4: branched-chain-amino-acid transaminase (EC 2.6.1.42). Genes: ilvE (SAMN06264867_101236, A0A521ALE1)
  L-leucine + 2-oxoglutarate = 4-methyl-2-oxopentanoate + L-glutamate [RHEA:18321]
  L-isoleucine + 2-oxoglutarate = (S)-3-methyl-2-oxopentanoate + L-glutamate [RHEA:24801]
  L-valine + 2-oxoglutarate = 3-methyl-2-oxobutanoate + L-glutamate [RHEA:24813]
